UDP-alpha-D-glucuronate biosynthesis in Spirosoma montaniterrae

Class: Nucleotide-sugar biosynthesis. Proteins placed by automatic annotation (unreviewed entries).

Sub-pathway: UDP-alpha-D-glucuronate from UDP-alpha-D-glucose
Step 1 of 1: UDP-glucose 6-dehydrogenase (EC 1.1.1.22). Genes: AWR27_03505 (A0A1P9WSZ6)
  UDP-alpha-D-glucose + 2 NAD(+) + H2O = UDP-alpha-D-glucuronate + 2 NADH + 3 H(+) [RHEA:23596]
